Gongronella butleri v1.0 (Gonbut1)

Carbohydrate-active enzymes of this genome, by CAZy family (JGI protein ids).
Taxonomy ID: 101105
Lineage: cellular organisms; Eukaryota; Opisthokonta; Fungi; Fungi incertae sedis; Mucoromycota; Mucoromycotina; Mucoromycetes; Mucorales; Cunninghamellaceae; Gongronella
PMID: 35996588
Glycoside Hydrolases (GH) in 125 proteins; GlycosylTransferases (GT) in 118 proteins; Polysaccharide Lyases (PL) in 7 proteins; Carbohydrate Esterases (CE) in 25 proteins; Auxiliary Activitys (AA) in 15 proteins; Carbohydrate-Binding Modules (CBM) in 32 proteins

GH3 (8): 100076; 335368; 357474; 306731; 341598; 293399; 362229; 277520
GH5 (12): 327868; 240978; 289017; 297035; 343330; 292448; 211545; 341845; 372075; 231760; 246860; 350195
GH8 (1): 271716
GH9 (2): 246369; 311704
GH11 (1): 317916
GH12 (1): 281129
GH13 (3): 330012; 291020; 327312
GH13+GH133 (1): 304577
GH15 (5): 232748; 300809; 306764; 237280; 298385
GH16 (5): 275161; 242953; 306713; 288928; 265798
GH17 (2): 304954; 316064
GH18 (8): 333181; 301226; 294382; 310485; 231856; 286891; 347102; 353635
GH18+CBM19 (5): 335405; 345095; 270252; 294544; 365476
GH18+CBM5 (2): 293154; 341220
GH18+CBM5+CBM5+CBM5 (1): 299502
GH20 (4): 242871; 301461; 288518; 246803
GH24 (2): 209895; 288860
GH25 (2): 288533; 288527
GH27 (3): 246896; 236095; 297201
GH28 (2): 299773; 344500
GH29 (2): 242346; 247872
GH31 (5): 311019; 300103; 360686; 346083; 303992
GH32 (1): 343837
GH35 (7): 367958; 364809; 369452; 338497; 344385; 245596; 327859
GH36 (3): 311469; 302029; 334742
GH37 (4): 56452; 305961; 347109; 298010
GH38 (2): 295189; 303889
GH43+CBM91 (1): 340488
GH46 (1): 310190
GH47 (4): 291010; 324449; 236476; 264882
GH51 (1): 368686
GH53 (1): 268856
GH55 (2): 245136; 233623
GH62 (2): 337480; 321917
GH63 (1): 231050
GH72+CBM43 (2): 332886; 300879
GH81 (3): 287256; 243784; 233836
GH85 (1): 314332
GH88 (1): 298558
GH125 (2): 237420; 327877
GH136 (1): 347433
GH154 (1): 298546
GHnc (4): 231244; 252364; 300812; 222646
GT1 (7): 299044; 333788; 346310; 288215; 238711; 260299; 291930
GT2 (26): 355575; 268119; 324771; 241422; 317841; 244758; 244069; 238816; 299914; 39078; 307443; 296359; 233964; 335483; 300130; 332337; 308955; 315887; 329188; 341933; 304305; 293597; 246186; 291708; 369161; 302803
GT3 (2): 309009; 303374
GT4 (6): 313590; 239496; 257266; 31866; 301627; 296684
GT8 (2): 342055; 330692
GT10 (1): 231457
GT15 (9): 248120; 244538; 300762; 270112; 330305; 322574; 292694; 324968; 296044
GT20 (6): 301000; 240479; 315726; 247316; 325543; 303290
GT21 (1): 245851
GT22 (4): 312544; 325562; 292530; 310817
GT24 (1): 333433
GT31 (2): 310778; 348245
GT31+GT32 (1): 344281
GT33 (1): 251837
GT34 (1): 324083
GT35 (2): 247517; 307785
GT39 (7): 241242; 281723; 301298; 287055; 292516; 270264; 348543
GT41 (1): 305371
GT47 (1): 296764
GT48 (3): 331063; 356236; 355227
GT49 (7): 311466; 296920; 301474; 301519; 301682; 327304; 310751
GT50 (1): 294182
GT57 (2): 293098; 302036
GT58 (1): 341402
GT59 (1): 308981
GT62 (6): 309103; 289905; 301752; 243152; 306054; 290484
GT66 (1): 310275
GT69 (1): 271358
GT71 (3): 327083; 239945; 233592
GT76 (1): 350398
GT77 (4): 367590; 231000; 326187; 240249
GT139 (1): 245658
GTnc (4): 341655; 309853; 281353; 288372
PL8 (2): 336941; 355603
PL14 (3): 322676; 309814; 357782
PL38 (2): 217266; 325043
CE4 (15): 296066; 292908; 320467; 309977; 339325; 366788; 241627; 331793; 312376; 302739; 309290; 292921; 288968; 308811; 331794
CE8 (2): 331729; 361872
CE9 (2): 288591; 270260
CE16 (1): 308356
CEnc (5): 307600; 309313; 312119; 122919; 333971
AA1 (7): 362038; 240926; 349340; 230816; 366943; 321921; 241336
AA5 (1): 305861
AA6 (5): 311343; 176534; 298824; 371097; 273760
AA10 (1): 301296
AA14 (1): 210198
CBM1+GH45 (1): 324662
CBM12 (1): 215698
CBM13 (7): 311232; 355221; 301008; 290167; 290175; 305687; 329662
CBM13+CBM13+CBM13 (1): 345921
CBM19 (1): 38799
CBM21 (2): 309255; 293077
CBM48 (3): 305868; 127385; 137377
CBM48+GH13 (1): 299721
CBM50 (2): 297586; 304718
CBM50+CBM50 (2): 292745; 363956